Organism: Streptomyces palmae. Proteins placed by automatic annotation (unreviewed entries).

Sub-pathway: (S)-malate from isocitrate
Step 2 of 2: malate synthase (EC 2.3.3.9). Genes: E4099_10965 (A0A4Z0HER2)
  glyoxylate + acetyl-CoA + H2O = (S)-malate + CoA + H(+) [RHEA:18181]

Pathway: glyoxylate cycle (carbohydrate metabolism) in Streptomyces palmae.
